L-methionine biosynthesis via de novo pathway in Hufsiella arboris

Class: Amino-acid biosynthesis. Proteins placed by automatic annotation (unreviewed entries).

Sub-pathway: L-homocysteine from O-succinyl-L-homoserine
Step 1 of 1. Genes: metZ (GS399_07405, A0A7K1Y890)
  O-succinyl-L-homoserine + hydrogen sulfide = L-homocysteine + succinate [RHEA:27826]

Sub-pathway: L-homoserine from L-aspartate
Step 1 of 3: aspartate kinase (EC 2.7.2.4). Genes: GS399_04710 (A0A7K1Y6R8), GS399_05685 (A0A7K1Y7B7)
  L-aspartate + ATP = 4-phospho-L-aspartate + ADP [RHEA:23776]
Step 1 of 3: aspartate kinase (EC 2.7.2.4); homoserine dehydrogenase (EC 1.1.1.3). Genes: thrA (GS399_08705, A0A7K1Y8Z2)
  L-aspartate + ATP = 4-phospho-L-aspartate + ADP [RHEA:23776]
  L-homoserine + NAD(+) = L-aspartate 4-semialdehyde + NADH + H(+) [RHEA:15757]
  L-homoserine + NADP(+) = L-aspartate 4-semialdehyde + NADPH + H(+) [RHEA:15761]
Step 2 of 3: aspartate-semialdehyde dehydrogenase (EC 1.2.1.11). Genes: asd (GS399_18875, A0A7K1YGB3)
  L-aspartate 4-semialdehyde + phosphate + NADP(+) = 4-phospho-L-aspartate + NADPH + H(+) [RHEA:24284]
Step 3 of 3: homoserine dehydrogenase (EC 1.1.1.3). Genes: GS399_14495 (A0A7K1YC70)
  L-homoserine + NADP(+) = L-aspartate 4-semialdehyde + NADPH + H(+) [RHEA:15761]

Sub-pathway: L-methionine from L-homocysteine (MetH route)
Step 1 of 1: methionine synthase (EC 2.1.1.13). Genes: metH (GS399_08675, A0A7K1Y9M0)
  (6S)-5-methyl-5,6,7,8-tetrahydrofolate + L-homocysteine = (6S)-5,6,7,8-tetrahydrofolate + L-methionine [RHEA:11172]

Sub-pathway: O-acetyl-L-homoserine from L-homoserine
Step 1 of 1: homoserine O-acetyltransferase (EC 2.3.1.31). Genes: metX (GS399_14490, A0A7K1YC73)
  L-homoserine + acetyl-CoA = O-acetyl-L-homoserine + CoA [RHEA:13701]
